Carbohydrate metabolism > gluconeogenesis > pyruvate orthophosphate dikinase activity
Calamus simplicifolius, MapMan bin assignment (PLAZA 5.0)

Identifier: 3.10.2
Parent bin: Carbohydrate metabolism > gluconeogenesis
Child terms with annotated genes: Carbohydrate metabolism > gluconeogenesis > pyruvate orthophosphate dikinase activity > pyruvate orthophosphate dikinase (3); Carbohydrate metabolism > gluconeogenesis > pyruvate orthophosphate dikinase activity > regulatory pyruvate orthophosphate dikinase kinase (4)

Carbohydrate metabolism > gluconeogenesis > pyruvate orthophosphate dikinase activity > pyruvate orthophosphate dikinase (3):
CALSI_Maker00008246, CALSI_Maker00038204, CALSI_Maker00038214

Carbohydrate metabolism > gluconeogenesis > pyruvate orthophosphate dikinase activity > regulatory pyruvate orthophosphate dikinase kinase (4):
CALSI_Maker00045974, CALSI_Maker00029948, CALSI_Maker00029934, CALSI_Maker00035994
